# Terpenoid backbone biosynthesis - Hydractinia symbiolongicarpus
KEGG pathway hsy00900
Organism: Hydractinia symbiolongicarpus (Eukaryotes > Animals > other Eumetazoa > Cnidarians)
Projected from a reference pathway through KEGG orthologs, so not all of it need apply to this organism.
Class: Metabolism > Metabolism of terpenoids and polyketides

[C5 isoprenoid biosynthesis, mevalonate pathway (module M00095, complete in this genome)]
Step 1: Acetyl-CoA <=> Acetoacetyl-CoA. 2 Acetyl-CoA <=> CoA + Acetoacetyl-CoA (R00238, EC 2.3.1.9). Catalysed by acetyl-CoA C-acetyltransferase: 130644995, 130645625.
Step 2: Acetoacetyl-CoA + Acetyl-CoA => (S)-3-Hydroxy-3-methylglutaryl-CoA. (S)-3-Hydroxy-3-methylglutaryl-CoA + CoA <=> Acetyl-CoA + H2O + Acetoacetyl-CoA (R01978, EC 2.3.3.10). Catalysed by hydroxymethylglutaryl-CoA synthase: 130662494.
Step 3: (S)-3-Hydroxy-3-methylglutaryl-CoA => (R)-Mevalonate. (R)-Mevalonate + CoA + 2 NADP+ <=> (S)-3-Hydroxy-3-methylglutaryl-CoA + 2 NADPH + 2 H+ (R02082, EC 1.1.1.34). Catalysed by hydroxymethylglutaryl-CoA reductase (NADPH): 130630546.
Step 4: (R)-Mevalonate => (R)-5-Phosphomevalonate. ATP + (R)-Mevalonate <=> ADP + (R)-5-Phosphomevalonate (R02245, EC 2.7.1.36). Catalysed by mevalonate kinase: 130642123.
Step 5: (R)-5-Phosphomevalonate => (R)-5-Diphosphomevalonate. ATP + (R)-5-Phosphomevalonate <=> ADP + (R)-5-Diphosphomevalonate (R03245, EC 2.7.4.2). Catalysed by phosphomevalonate kinase: 130655013, 130655014.
Step 6: (R)-5-Diphosphomevalonate => Isopentenyl diphosphate. ATP + (R)-5-Diphosphomevalonate <=> ADP + Orthophosphate + Isopentenyl diphosphate + CO2 (R01121, EC 4.1.1.33). Catalysed by diphosphomevalonate decarboxylase: 130613744.
Step 7: Isopentenyl diphosphate <=> Dimethylallyl diphosphate (R01123, EC 5.3.3.2). Catalysed by isopentenyl-diphosphate Delta-isomerase: 130630618.

[C10-C20 isoprenoid biosynthesis, bacteria (module M00364, partly present)]
Step 1: Dimethylallyl diphosphate + Isopentenyl diphosphate => Geranyl diphosphate. Dimethylallyl diphosphate + Isopentenyl diphosphate <=> Diphosphate + Geranyl diphosphate (R01658, EC 2.5.1.1). Catalysed by farnesyl diphosphate synthase: 130635838, 130640889, 130643945.
Step 2: Geranyl diphosphate + Isopentenyl diphosphate => trans,trans-Farnesyl diphosphate. Geranyl diphosphate + Isopentenyl diphosphate <=> Diphosphate + trans,trans-Farnesyl diphosphate (R02003, EC 2.5.1.10). Catalysed by farnesyl diphosphate synthase: 130635838, 130640889, 130643945.
Step 3: trans,trans-Farnesyl diphosphate + Isopentenyl diphosphate => Geranylgeranyl diphosphate. Reaction R02061. No gene is listed for this step.

[Further reactions]
  trans,trans-Farnesyl diphosphate => ditrans,polycis-Polyprenyl diphosphate. trans,trans-Farnesyl diphosphate + n Isopentenyl diphosphate <=> ditrans,polycis-Polyprenyl diphosphate + n Diphosphate (R05556, EC 2.5.1.87). Catalysed by ditrans,polycis-polyprenyl diphosphate synthase: 130645433; dehydrodolichyl diphosphate syntase complex subunit NUS1: 130644521.
  trans,trans-Farnesyl diphosphate => all-trans-Decaprenyl diphosphate. trans,trans-Farnesyl diphosphate + 7 Isopentenyl diphosphate <=> all-trans-Decaprenyl diphosphate + 7 Diphosphate (R09249, EC 2.5.1.91). Catalysed by decaprenyl-diphosphate synthase subunit 1: 130621876; decaprenyl-diphosphate synthase subunit 2: 130655423.
  trans,trans-Farnesyl diphosphate => S-Farnesyl protein. trans,trans-Farnesyl diphosphate + Protein-cysteine <=> S-Farnesyl protein + Diphosphate (R09844, EC 2.5.1.58). Catalysed by protein farnesyltransferase subunit beta: 130640864; protein farnesyltransferase/geranylgeranyltransferase type-1 subunit alpha: 130644442.
  S-Farnesyl protein => Protein C-terminal S-farnesyl-L-cysteine. S-Farnesyl protein + H2O <=> Protein C-terminal S-farnesyl-L-cysteine + Peptide (R09845, EC 3.4.24.84). Catalysed by STE24 endopeptidase: 130644330; intramembrane prenyl-peptidase: 130653756.
  Protein C-terminal S-farnesyl-L-cysteine => Protein C-terminal S-farnesyl-L-cysteine methyl ester. S-Adenosyl-L-methionine + Protein C-terminal S-farnesyl-L-cysteine <=> S-Adenosyl-L-homocysteine + Protein C-terminal S-farnesyl-L-cysteine methyl ester (R04496, EC 2.1.1.100). Catalysed by protein-S-isoprenylcysteine O-methyltransferase: 130640907.
  Farnesylcysteine => 2-trans,6-trans-Farnesal. Farnesylcysteine + Oxygen + H2O <=> 2-trans,6-trans-Farnesal + L-Cysteine + Hydrogen peroxide (R09562, EC 1.8.3.5, 1.8.3.6). Catalysed by prenylcysteine oxidase / farnesylcysteine lyase: 130647675.

[Modules complete in this genome]
  C5 isoprenoid biosynthesis, mevalonate pathway (M00095)
